A KEGG organism pathway
Organism: Antrostomus carolinensis (chuck-will's-widow) (Eukaryotes > Animals > Birds > other Neoaves)
Genes are placed on KEGG's reference pathway by orthology. The organism may not use every step.
Only part of this genome's gene assignments is listed here.

[Reaction sequence 1]
(1) Dimethylallyl diphosphate + Isopentenyl diphosphate => Geranyl diphosphate. Dimethylallyl diphosphate + Isopentenyl diphosphate <=> Diphosphate + Geranyl diphosphate (R01658, EC 2.5.1.1). Catalysed by farnesyl diphosphate synthase: FDPS (104517814); geranylgeranyl diphosphate synthase, type III: GGPS1 (104525233).
(2) Geranyl diphosphate + Isopentenyl diphosphate => trans,trans-Farnesyl diphosphate. Geranyl diphosphate + Isopentenyl diphosphate <=> Diphosphate + trans,trans-Farnesyl diphosphate (R02003, EC 2.5.1.10). Catalysed by farnesyl diphosphate synthase: FDPS; geranylgeranyl diphosphate synthase, type III: GGPS1.
(3) trans,trans-Farnesyl diphosphate + Isopentenyl diphosphate => Geranylgeranyl diphosphate. trans,trans-Farnesyl diphosphate + Isopentenyl diphosphate <=> Diphosphate + Geranylgeranyl diphosphate (R02061, EC 2.5.1.29). Catalysed by geranylgeranyl diphosphate synthase, type III: GGPS1.

[Reaction sequence 2 (genes listed for only part of it)]
(1) Acetyl-CoA <=> Acetoacetyl-CoA. 2 Acetyl-CoA <=> CoA + Acetoacetyl-CoA (R00238, EC 2.3.1.9). Catalysed by acetyl-CoA C-acetyltransferase: ACAT1 (104518520).
(2) Acetoacetyl-CoA + Acetyl-CoA => (S)-3-Hydroxy-3-methylglutaryl-CoA. (S)-3-Hydroxy-3-methylglutaryl-CoA + CoA <=> Acetyl-CoA + H2O + Acetoacetyl-CoA (R01978, EC 2.3.3.10). Catalysed by hydroxymethylglutaryl-CoA synthase: HMGCS1 (104519139).
(3) (S)-3-Hydroxy-3-methylglutaryl-CoA => (R)-Mevalonate. (R)-Mevalonate + CoA + 2 NADP+ <=> (S)-3-Hydroxy-3-methylglutaryl-CoA + 2 NADPH + 2 H+ (R02082, EC 1.1.1.34). Catalysed by hydroxymethylglutaryl-CoA reductase (NADPH): HMGCR (104529373).
(4) (R)-Mevalonate => (R)-5-Phosphomevalonate. ATP + (R)-Mevalonate <=> ADP + (R)-5-Phosphomevalonate (R02245, EC 2.7.1.36). Catalysed by mevalonate kinase: MVK (104520598).
(5) (R)-5-Phosphomevalonate => (R)-5-Diphosphomevalonate. Reaction R03245.
(6) (R)-5-Diphosphomevalonate => Isopentenyl diphosphate. Reaction R01121.
(7) Isopentenyl diphosphate <=> Dimethylallyl diphosphate (R01123, EC 5.3.3.2). Catalysed by isopentenyl-diphosphate Delta-isomerase: 104519407.

[Further reactions]
trans,trans-Farnesyl diphosphate => ditrans,polycis-Polyprenyl diphosphate. trans,trans-Farnesyl diphosphate + n Isopentenyl diphosphate <=> ditrans,polycis-Polyprenyl diphosphate + n Diphosphate (R05556, EC 2.5.1.87). Catalysed by ditrans,polycis-polyprenyl diphosphate synthase: DHDDS (104518822); dehydrodolichyl diphosphate syntase complex subunit NUS1: NUS1 (104519225).
trans,trans-Farnesyl diphosphate => all-trans-Decaprenyl diphosphate. trans,trans-Farnesyl diphosphate + 7 Isopentenyl diphosphate <=> all-trans-Decaprenyl diphosphate + 7 Diphosphate (R09249, EC 2.5.1.91). Catalysed by decaprenyl-diphosphate synthase subunit 1: PDSS1 (104520519); decaprenyl-diphosphate synthase subunit 2: PDSS2 (104523307).
trans,trans-Farnesyl diphosphate => S-Farnesyl protein. trans,trans-Farnesyl diphosphate + Protein-cysteine <=> S-Farnesyl protein + Diphosphate (R09844, EC 2.5.1.58). Catalysed by protein farnesyltransferase/geranylgeranyltransferase type-1 subunit alpha: FNTA (104519035).
S-Farnesyl protein => Protein C-terminal S-farnesyl-L-cysteine. S-Farnesyl protein + H2O <=> Protein C-terminal S-farnesyl-L-cysteine + Peptide (R09845, EC 3.4.24.84). Catalysed by STE24 endopeptidase: ZMPSTE24 (104524972).
Farnesylcysteine => 2-trans,6-trans-Farnesal. Farnesylcysteine + Oxygen + H2O <=> 2-trans,6-trans-Farnesal + L-Cysteine + Hydrogen peroxide (R09562, EC 1.8.3.5, 1.8.3.6). Catalysed by prenylcysteine oxidase / farnesylcysteine lyase: PCYOX1 (104532924).

This pathway is Terpenoid backbone biosynthesis - Antrostomus carolinensis (chuck-will's-widow).
KEGG pathway acar00900
Class: Metabolism > Metabolism of terpenoids and polyketides

[Modules complete in this genome]
C10-C20 isoprenoid biosynthesis, non-plant eukaryotes (M00367)
